Organism: Lotus japonicus
Source: MapMan bin assignment (MapMan store resource 543)

Genes assigned to this bin (2):
- lotjagi2g1v0308700
- lotjagi4g1v0185100

MapMan bin: Vesicle trafficking > multi-pathway trafficking regulation > vesicle tethering > TRAPP-II complex-specific components > plant-specific component TRIPP
Identifier: 22.5.2.6.5
Parent bin: Vesicle trafficking > multi-pathway trafficking regulation > vesicle tethering > TRAPP-II complex-specific components
